MapMan bin: Vesicle trafficking > post-Golgi trafficking > clathrin coated vesicle (CCV) machinery
Species: Zea mays
Database: MapMan bin assignment (PLAZA 5.0)
Identifier: 22.3.1
Parent bin: Vesicle trafficking > post-Golgi trafficking
Child terms with annotated genes: Vesicle trafficking > post-Golgi trafficking > clathrin coated vesicle (CCV) machinery > clathrin triskelion structure (8); Vesicle trafficking > post-Golgi trafficking > clathrin coated vesicle (CCV) machinery > AP-1 trans-Golgi network cargo adaptor complex (9); Vesicle trafficking > post-Golgi trafficking > clathrin coated vesicle (CCV) machinery > AP-2 cargo adaptor complex (5); Vesicle trafficking > post-Golgi trafficking > clathrin coated vesicle (CCV) machinery > AP-3 cargo adaptor complex (7); Vesicle trafficking > post-Golgi trafficking > clathrin coated vesicle (CCV) machinery > AP-4 vacuole cargo adaptor complex (6); Vesicle trafficking > post-Golgi trafficking > clathrin coated vesicle (CCV) machinery > AP-5 cargo adaptor complex (3); Vesicle trafficking > post-Golgi trafficking > clathrin coated vesicle (CCV) machinery > TPLATE cargo co-adaptor complex (14); Vesicle trafficking > post-Golgi trafficking > clathrin coated vesicle (CCV) machinery > CCV accessory factor activities (22); Vesicle trafficking > post-Golgi trafficking > clathrin coated vesicle (CCV) machinery > CCV plasma membrane detachment (4)

Vesicle trafficking > post-Golgi trafficking > clathrin coated vesicle (CCV) machinery > clathrin triskelion structure (8):
- LOC100193501 (uncharacterized LOC100193501)
- LOC100216721 (Clathrin light chain 2)
- LOC100277113 (uncharacterized LOC100277113)
- LOC103632305 (clathrin light chain 3)
- LOC103640647 (clathrin heavy chain 1)
- LOC103652644 (clathrin heavy chain 1)
- LOC103654268 (clathrin heavy chain 1)
- LOC113475843 (uncharacterized LOC113475843)

Vesicle trafficking > post-Golgi trafficking > clathrin coated vesicle (CCV) machinery > AP-1 trans-Golgi network cargo adaptor complex (9):
LOC103639126, LOC100501945, LOC100285461, LOC100381886, LOC103651285, LOC100281970, LOC100272707, LOC103634981, LOC100193027

Vesicle trafficking > post-Golgi trafficking > clathrin coated vesicle (CCV) machinery > AP-2 cargo adaptor complex (5):
- LOC103634981 (beta-adaptin-like protein C)
- LOC100283476 (uncharacterized LOC100283476)
- AP-17 (AP-2 complex subunit sigma)
- LOC103639126 (beta-adaptin-like protein C)
- LOC100280063 (uncharacterized LOC100280063)

Vesicle trafficking > post-Golgi trafficking > clathrin coated vesicle (CCV) machinery > AP-3 cargo adaptor complex (7):
LOC100279859, LOC103640942, LOC103647679, Zm00001eb070670, LOC100383432, LOC100273129, LOC100191763

Vesicle trafficking > post-Golgi trafficking > clathrin coated vesicle (CCV) machinery > AP-4 vacuole cargo adaptor complex (6):
LOC100272249, LOC100285218, LOC100285322, LOC100383591, LOC101027221, LOC103636362

Vesicle trafficking > post-Golgi trafficking > clathrin coated vesicle (CCV) machinery > AP-5 cargo adaptor complex (3):
- LOC100279312 (uncharacterized LOC100279312)
- LOC100281080 (adaptor complexes medium subunit family protein)
- LOC103627911 (uncharacterized LOC103627911)

Vesicle trafficking > post-Golgi trafficking > clathrin coated vesicle (CCV) machinery > TPLATE cargo co-adaptor complex (14):
LOC100193029 LOC100193319 LOC100194194 LOC100274171 LOC100279582 LOC100382088 LOC100383614 LOC100384052 LOC100384414 LOC103629877 LOC103637390 LOC103639543 LOC103654563 Zm00001eb091570

Vesicle trafficking > post-Golgi trafficking > clathrin coated vesicle (CCV) machinery > CCV accessory factor activities (22):
- LOC100217151 (uncharacterized LOC100217151)
- LOC100276465 (Putative clathrin assembly protein)
- LOC100277859 (uncharacterized LOC100277859)
- LOC100278637 (J domain-containing protein required for chloroplast accumulation response 1)
- LOC100279280 (uncharacterized LOC100279280)
- LOC100279927 (uncharacterized LOC100279927)
- LOC100284669 (clathrin assembly protein)
- LOC100284872 (clathrin assembly protein)
- LOC100284974 (clathrin assembly protein)
- LOC103630775 (auxin-like 1 protein)
- LOC103640949 (auxilin-related protein 1)
- LOC103649541 (protein MODIFIED TRANSPORT TO THE VACUOLE 1)
- LOC103650566 (auxilin-related protein 1)
- LOC103651457 (uncharacterized LOC103651457)
- LOC109942158 (UDP-glycosyltransferase TURAN-like)
- Zm00001eb028260
- Zm00001eb047040
- Zm00001eb049390
- Zm00001eb117490
- Zm00001eb180660
- Zm00001eb248030
- Zm00001eb421280

Vesicle trafficking > post-Golgi trafficking > clathrin coated vesicle (CCV) machinery > CCV plasma membrane detachment (4):
LOC103637796, LOC100286124, LOC103643299, LOC103627697
